L-histidine degradation into L-glutamate in Moheibacter sediminis

Class: Amino-acid degradation. Proteins placed by automatic annotation (unreviewed entries).

Sub-pathway: N-formimidoyl-L-glutamate from L-histidine
Step 1 of 3: histidine ammonia-lyase (EC 4.3.1.3). Genes: SAMN06296427_10974 (A0A1W2C853)
  L-histidine = trans-urocanate + NH4(+) [RHEA:21232]
Step 2 of 3: urocanate hydratase (EC 4.2.1.49). Genes: SAMN06296427_10976 (A0A1W2C7V2)
  4-imidazolone-5-propanoate = trans-urocanate + H2O [RHEA:13101]

Sub-pathway: L-glutamate from N-formimidoyl-L-glutamate (hydrolase route)
Step 1 of 1: formimidoylglutamase (EC 3.5.3.8). Genes: hutG (SAMN06296427_106191, A0A1W2BI10)
  N-formimidoyl-L-glutamate + H2O = formamide + L-glutamate [RHEA:22492]
